A KEGG organism pathway
Organism: Cytobacillus sp. BC1816 (Prokaryotes > Bacteria > Bacilli > Cytobacillus)
The steps and any description are KEGG's general ones. This genome's genes are matched to them by orthology.
Only part of this genome's gene assignments is listed here.

## Reaction sequence 1
1. L-Serine => O-Acetyl-L-serine. L-Serine + Acetyl-CoA <=> O-Acetyl-L-serine + CoA (R00586, EC 2.3.1.30). Catalysed by serine O-acetyltransferase: cysE (ACR42H_00605).
2. O-Acetyl-L-serine + Hydrogen sulfide => L-Cysteine. O-Acetyl-L-serine + Hydrogen sulfide <=> L-Cysteine + Acetate (R00897, EC 2.5.1.47). Catalysed by cysteine synthase: cysK (ACR42H_00430).

## Further reactions
- Sulfite <=> Hydrogen sulfide. Hydrogen sulfide + 3 NADP+ + 3 H2O <=> Sulfite + 3 NADPH + 3 H+ (R00858, EC 1.8.1.2). Catalysed by sulfite reductase (NADPH) hemoprotein beta-component: cysI (ACR42H_17390).

This pathway is Sulfur metabolism - Cytobacillus sp. BC1816.
KEGG pathway cyx00920
Class: Metabolism > Energy metabolism

## Modules complete in this genome
- Cysteine biosynthesis, serine => cysteine (M00021)
